L-threonine biosynthesis in Haloplanus salinarum

Class: Amino-acid biosynthesis. Proteins placed by automatic annotation (unreviewed entries).

Sub-pathway: L-threonine from L-aspartate
Step 1 of 5: aspartate kinase (EC 2.7.2.4). Genes: EI982_12500 (A0A6B9F7V3)
  L-aspartate + ATP = 4-phospho-L-aspartate + ADP [RHEA:23776]
Step 4 of 5: homoserine kinase (EC 2.7.1.39). Genes: thrB (EI982_15140, A0A6B9F6K0)
  L-homoserine + ATP = O-phospho-L-homoserine + ADP + H(+) [RHEA:13985]
Step 5 of 5: threonine synthase (EC 4.2.3.1). Genes: EI982_12230 (A0A6B9FAW6)
  O-phospho-L-homoserine + H2O = L-threonine + phosphate [RHEA:10840]

Not placed at a step:
Other members. Genes: EI982_14220 (A0A6B9FB30)
